Metabolism of xenobiotics by cytochrome P450 in Nocardia araoensis NBRC 100135
Subsystem of 1206722.4 (emmamglass/ProbioticsAndWomensHealth), a genome-scale metabolic model of Nocardia araoensis NBRC 100135. It holds 31 reactions and 25 genes.
The model file names no subsystems; reactions are grouped by the subsystem or pathway that their identifiers have in BiGG, VMH, KEGG or MetaCyc, so a group may be only a fragment of its pathway.
The model names genes by KEGG entries, such as paus:NCTC13651_01146. These are probably homologs, not this organism's own genes.

1. Trichloroethanol:NAD+ oxidoreductase (rxn32682_c), EC 1.1.1.1
   Chloral hydrate + NADH + H+ ⇌ Trichloroethanol + H2O + NAD  (cytosol)
   Genes: paus:NCTC13651_01146 or hya:HY04AAS1_1631 or ncv:NCAV_1789 or msm:MSMEG_6616 or dga:DEGR_32970 or bxe:Bxe_C1266 or nog:GKE62_13780 or nfa:NFA_35620 or btk:BT9727_0165 or bts:Btus_1061 or noz:DMB37_13060 or trb:HB776_18375 or gob:Gobs_1778 or nah:F5544_20310 or lbj:LBJ_2359 or nad:NCTC11293_02548 or nfa:NFA_38820

2. carbonyl reductase (rxn16257_c), EC 1.1.1.146, 1.1.1.184, 1.3.1.20
   NNK (carcinogen) + NADPH + H+ ⇌ 4-(Methylnitrosamino)-1-(3-pyridyl)-1-butanol + NADP  (cytosol)
   Genes: ccro:CMC5_043940

3. glutathione-S-transferase (rxn16246_c), EC 2.5.1.18
   2,3-Epoxyaflatoxin B1 + GSH ⇌ Aflatoxin B1exo-8,9-epoxide-GSH  (cytosol)
   Genes: sye:Syncc9902_1396 or bbt:BBta_6889 or abs:AZOBR_p1130155 or bpyr:ABD05_02820 or hsi:BOX17_13615

4. 1,1-Dichloroethylene-Epoxide:Glutathione S-(Chloroepoxyethyl)Transferase [2-(S-Glutathionyl)Acetyl-Chloride-Forming] (rxn04895_c), EC 2.5.1.18
   2,2-Dichlorooxirane + GSH ⇌ 2-(S-Glutathionyl)acetyl chloride + H+ + Cl-  (cytosol)
   Genes: sye:Syncc9902_1396 or bbt:BBta_6889 or abs:AZOBR_p1130155 or bpyr:ABD05_02820 or hsi:BOX17_13615

5. Trichloroethene:Glutathione S-(1,2-Dichlorovinyl)Transferase (rxn04903_c), EC 2.5.1.18
   TCE + GSH ⇌ DCVG + H+ + Cl-  (cytosol)
   Genes: sye:Syncc9902_1396 or bbt:BBta_6889 or abs:AZOBR_p1130155 or bpyr:ABD05_02820 or hsi:BOX17_13615

6. 2-(S-Glutathionyl)Acetyl-Chloride:Glutathione 2-(S-Glutathionyl)Acetyltransferase (rxn07181_c), EC 2.5.1.18
   GSH + 2-(S-Glutathionyl)acetyl chloride ⇌ 2-(S-Glutathionyl)acetyl glutathione + H+ + Cl-  (cytosol)
   Genes: sye:Syncc9902_1396 or bbt:BBta_6889 or abs:AZOBR_p1130155 or bpyr:ABD05_02820 or hsi:BOX17_13615

7. Chloroacetyl-Chloride:Glutathione S-Chloroacetyltransferase (rxn04896_c), EC 2.5.1.18
   Chloroacetyl chloride + GSH ⇌ S-(2-Chloroacetyl)glutathione + H+ + Cl-  (cytosol)
   Genes: sye:Syncc9902_1396 or bbt:BBta_6889 or abs:AZOBR_p1130155 or bpyr:ABD05_02820 or hsi:BOX17_13615

8. 1-Nitro-5-Hydroxy-6-Glutathionyl-5,6-Dihydronaphthalene Glutathione-Lyase (Epoxide-Forming) (rxn04832_c), EC 2.5.1.18
   1-Nitronaphthalene-5,6-oxide + GSH ⇌ 1-Nitro-5-hydroxy-6-glutathionyl-5,6-dihydronaphthalene  (cytosol)
   Genes: sye:Syncc9902_1396 or bbt:BBta_6889 or abs:AZOBR_p1130155 or bpyr:ABD05_02820 or hsi:BOX17_13615

9. 1-Nitro-7-Hydroxy-8-Glutathionyl-7,8-Dihydronaphthalene Glutathione-Lyase (Epoxide-Forming) (rxn04830_c), EC 2.5.1.18
   1-Nitronaphthalene-7,8-oxide + GSH ⇌ 1-Nitro-7-hydroxy-8-glutathionyl-7,8-dihydronaphthalene  (cytosol)
   Genes: sye:Syncc9902_1396 or bbt:BBta_6889 or abs:AZOBR_p1130155 or bpyr:ABD05_02820 or hsi:BOX17_13615

10. 2,3-Dihydro-2-S-Glutathionyl-3-Hydroxy Bromobenzene Glutathione-Lyase (Epoxide-Forming) (rxn04873_c), EC 2.5.1.18
   Bromobenzene-2,3-oxide + GSH ⇌ 2,3-Dihydro-2-S-glutathionyl-3-hydroxy bromobenzene  (cytosol)
   Genes: sye:Syncc9902_1396 or bbt:BBta_6889 or abs:AZOBR_p1130155 or bpyr:ABD05_02820 or hsi:BOX17_13615

11. (1S)-Hydroxy-(2S)-Glutathionyl-1,2-Dihydronaphthalene Glutathione-Lyase (Epoxide-Forming) (rxn04811_c), EC 2.5.1.18
   (1S,2R)-Naphthalene epoxide + GSH ⇌ (1S)-Hydroxy-(2S)-glutathionyl-1,2-dihydronaphthalene  (cytosol)
   Genes: sye:Syncc9902_1396 or bbt:BBta_6889 or abs:AZOBR_p1130155 or bpyr:ABD05_02820 or hsi:BOX17_13615

12. S-(2,2-Dichloro-1-Hydroxy)Ethyl-Glutathione 2,2-Dichloroacetaldehyde-Lyase (Glutathione-Forming) (rxn04894_c), EC 2.5.1.18
   2,2-Dichloroacetaldehyde + GSH ⇌ S-(2,2-Dichloro-1-hydroxy)ethyl glutathione  (cytosol)
   Genes: sye:Syncc9902_1396 or bbt:BBta_6889 or abs:AZOBR_p1130155 or bpyr:ABD05_02820 or hsi:BOX17_13615

13. 4,5-Dihydro-4-Hydroxy-5-S-Glutathionyl-Benzo[A]Pyrene Glutathione-Lyase (Epoxide-Forming) (rxn04886_c), EC 2.5.1.18
   Benzo[a]pyrene-4,5-oxide + GSH ⇌ 4,5-Dihydro-4-hydroxy-5-S-glutathionyl-benzo[a]pyrene  (cytosol)
   Genes: sye:Syncc9902_1396 or bbt:BBta_6889 or abs:AZOBR_p1130155 or bpyr:ABD05_02820 or hsi:BOX17_13615

14. 2-Bromoacetaldehyde:Glutathione S-(Formylmethyl)Transferase (rxn31883_c), EC 2.5.1.18
   2-Bromoacetaldehyde + GSH ⇌ HBr + S-(Formylmethyl)glutathione + H+  (cytosol)
   Genes: sye:Syncc9902_1396 or bbt:BBta_6889 or abs:AZOBR_p1130155 or bpyr:ABD05_02820 or hsi:BOX17_13615

15. 1,2-Dibromoethane:Glutathione Ethylenetransferase (rxn32152_c), EC 2.5.1.18
   1,2-Dibromoethane + GSH ⇌ Glutathione episulfonium ion + H+ + 2 HBr  (cytosol)
   Genes: sye:Syncc9902_1396 or bbt:BBta_6889 or abs:AZOBR_p1130155 or bpyr:ABD05_02820 or hsi:BOX17_13615

16. (1R)-Glutathionyl-(2R)-Hydroxy-1,2-Dihydronaphthalene Glutathione-Lyase (Epoxide-Forming) (rxn04810_c), EC 2.5.1.18
   GSH + (1S,2R)-Naphthalene epoxide ⇌ (1R)-Glutathionyl-(2R)-hydroxy-1,2-dihydronaphthalene  (cytosol)
   Genes: sye:Syncc9902_1396 or bbt:BBta_6889 or abs:AZOBR_p1130155 or bpyr:ABD05_02820 or hsi:BOX17_13615

17. 3,4-Dihydro-3-Hydroxy-4-S-Glutathionyl Bromobenzene Glutathione-Lyase (Epoxide-Forming) (rxn04872_c), EC 2.5.1.18
   Bromobenzene-3,4-oxide + GSH ⇌ 3,4-Dihydro-3-hydroxy-4-S-glutathionyl bromobenzene  (cytosol)
   Genes: sye:Syncc9902_1396 or bbt:BBta_6889 or abs:AZOBR_p1130155 or bpyr:ABD05_02820 or hsi:BOX17_13615

18. 1-Nitro-5-Glutathionyl-6-Hydroxy-5,6-Dihydronaphthalene Glutathione-Lyase (Epoxide-Forming) (rxn04833_c), EC 2.5.1.18
   GSH + 1-Nitronaphthalene-5,6-oxide ⇌ 1-Nitro-5-glutathionyl-6-hydroxy-5,6-dihydronaphthalene  (cytosol)
   Genes: sye:Syncc9902_1396 or bbt:BBta_6889 or abs:AZOBR_p1130155 or bpyr:ABD05_02820 or hsi:BOX17_13615

19. (1R)-Hydroxy-(2R)-Glutathionyl-1,2-Dihydronaphthalene Glutathione-Lyase (Epoxide-Forming) (rxn04809_c), EC 2.5.1.18
   (1R,2S)-Naphthalene epoxide + GSH ⇌ (1R)-Hydroxy-(2R)-glutathionyl-1,2-dihydronaphthalene  (cytosol)
   Genes: sye:Syncc9902_1396 or bbt:BBta_6889 or abs:AZOBR_p1130155 or bpyr:ABD05_02820 or hsi:BOX17_13615

20. 1-Nitro-7-Glutathionyl-8-Hydroxy-7,8-Dihydronaphthalene Glutathione-Lyase (Epoxide-Forming) (rxn04831_c), EC 2.5.1.18
   GSH + 1-Nitronaphthalene-7,8-oxide ⇌ 1-Nitro-7-glutathionyl-8-hydroxy-7,8-dihydronaphthalene  (cytosol)
   Genes: sye:Syncc9902_1396 or bbt:BBta_6889 or abs:AZOBR_p1130155 or bpyr:ABD05_02820 or hsi:BOX17_13615

21. bromobenzene-3,4-oxide hydrolase (rxn04874_c), EC 3.3.2.9
   H2O + Bromobenzene-3,4-oxide ⇌ Bromobenzene-3,4-dihydrodiol  (cytosol)
   Genes: fal:FRAAL3740

22. (1R,2S)-naphthalene 1,2-oxide hydrolase (rxn15644_c), EC 3.3.2.9
   H2O + (1R,2S)-Naphthalene epoxide ⇌ trans-1,2-Dihydronaphthalene-1,2-diol  (cytosol)
   Genes: fal:FRAAL3740

23. epoxide hydrolase (rxn16247_c), EC 3.3.2.9
   H2O + 2,3-Epoxyaflatoxin B1 ⇌ Aflatoxin B1 diol  (cytosol)
   Genes: fal:FRAAL3740

24. microsomal epoxide hydrolase (rxn16254_c), EC 3.3.2.9
   1a,11b-Dihydro-4,9-dimethylbenz[a]anthra[3,4-b]oxirene + H2O ⇌ trans-3,4-Dihydro-3,4-dihydroxy-7,12-dimethylbenz[a]anthracene  (cytosol)
   Genes: fal:FRAAL3740

25. (1S,2R)-naphthalene 1,2-oxide hydrolase (rxn32737_c), EC 3.3.2.9
   H2O + (1S,2R)-Naphthalene epoxide ⇌ 1,2-Dihydronaphthalene-1,2-diol  (cytosol)
   Genes: fal:FRAAL3740

26. benzo[a]pyrene-7,8-oxide hydrolase (rxn15651_c), EC 3.3.2.9
   Benzo[a]pyrene-7,8-oxide + H2O ⇌ Benzo[a]pyrene-cis-7,8-dihydrodiol  (cytosol)
   Genes: fal:FRAAL3740

27. 7,8-dihydro-7-hydroxy-8-S-glutathionyl-benzo[a]pyrene hydrolase (rxn15652_c), EC 2.5.1.18
   Benzo[a]pyrene-cis-7,8-dihydrodiol + GSH ⇌ 7,8-Dihydro-7-hydroxy-8-S-glutathionyl-benzo[a]pyrene + H2O  (cytosol)
   Genes: sye:Syncc9902_1396 or bbt:BBta_6889 or abs:AZOBR_p1130155 or bpyr:ABD05_02820 or hsi:BOX17_13615

28. 1-nitronaphthalene-5,6-oxide hydrolase (rxn04834_c), EC 3.3.2.9
   H2O + 1-Nitronaphthalene-5,6-oxide ⇌ 1,2-Dihydro-5-nitro-1,2-naphthalenediol  (cytosol)
   Genes: fal:FRAAL3740

29. microsomal epoxide hydrolase (rxn16280_c), EC 3.3.2.9
   7,12-Dimethylbenz[a]anthracene 5,6-oxide + H2O ⇌ trans-5,6-Dihydro-5,6-dihydroxy-7,12-dimethylbenz[a]anthracene  (cytosol)
   Genes: fal:FRAAL3740

30. bromobenzene-2,3-oxide hydrolase (rxn04875_c), EC 3.3.2.9
   H2O + Bromobenzene-2,3-oxide ⇌ Bromobenzene-2,3-dihydrodiol  (cytosol)
   Genes: fal:FRAAL3740

31. Chloral:NAD(P)+ oxidoreductase (rxn33664_c), EC 1.2.1.5
   NAD + Chloral hydrate → Trichloroacetate + NADH + 2 H+  (cytosol)
   Genes: rhb:NY08_3164